Two-component system - Acholeplasma brassicae
KEGG pathway abra02020
Organism: Acholeplasma brassicae (Prokaryotes > Bacteria > Mycoplasmatota > Acholeplasma)
The steps and any description are KEGG's general ones. This genome's genes are matched to them by orthology.
Class: Environmental Information Processing > Signal transduction

## Interactions and regulation (reference wiring, genes placed by orthology)
- Orthophosphate is linked to BN85306510 [phoR]/BN85304830 [phoR] (relation type not given).
- BN85306510 [phoR]/BN85304830 [phoR] activates BN85306500 [phoB1] by phosphorylation.
- BN85300090 [cssS] activates BN85300080 [cssR] by phosphorylation.
- BN85300080 [cssR] induces expression of htrA/BN85307290 [degP].
- BN85311380 [vanSB] activates BN85311370 [vanRB] by phosphorylation.
- BN85301750 [yesM] activates BN85301740 [yesN] by phosphorylation.

## Genes
- BN85306510: Two-component system, OmpR family, sensor histidine kinase [K07636; EC 2.7.13.3]
- BN85304830: Sensor histidine kinase [K07636; EC 2.7.13.3]
- BN85306500: Two-component system, response regulator similar to phosphate regulon response regulator PhoB [K07658]
- pstS (BN85311750): Phosphate ABC transporter, phosphate-binding family protein [K02040]
- BN85300090: Two-component system, sensory histidine kinase [K07650; EC 2.7.13.3]
- BN85300080: Two-component system response regulator with the CheY-like receiver domain [K07770]
- htrA (BN85303130): Serine protease HtrA [K04771; EC 3.4.21.107]
- htrA (BN85309190): putative serine protease HtrA [K04771; EC 3.4.21.107]
- BN85307290: Serine endoprotease [K04771; EC 3.4.21.107]
- dnaA (BN85300010): Chromosomal replication initiator protein DnaA [K02313]
- BN85311380: Two component regulator, histidine kinase [K18345; EC 2.7.13.3]
- BN85311370: Two component regulator, response regulator [K18344]
- glnA (BN85301730): Glutamine synthetase [K01915; EC 6.3.1.2]
- atoB (BN85309340): Acetyl-CoA C-acetyltransferase [K00626; EC 2.3.1.9]
- BN85301750: Two-component sensor histidine kinase [K07718; EC 2.7.13.3]
- BN85301740: Two component transcriptional regulator, AraC family protein [K07720]
- rffE (BN85300890): UDP-N-acetylglucosamine 2-epimerase [K01791; EC 5.1.3.14]
- BN85308410: Pectinesterase [K01051; EC 3.1.1.11]
